MapMan bin: Cytoskeleton organisation > microtubular network > Kinesin microtubule-based motor protein activities > motor protein (Kinesin-5)
Species: Populus trichocarpa
Database: MapMan bin assignment (PLAZA 5.0)
Identifier: 20.1.3.4
Parent bin: Cytoskeleton organisation > microtubular network > Kinesin microtubule-based motor protein activities

Genes assigned to this bin (6):
LOC7465282, LOC7489284, LOC18106196, LOC7485736, LOC7492246, LOC7454913
